# Protein export - Methylomarinovum caldicuralii
KEGG pathway mcau03060
Organism: Methylomarinovum caldicuralii (Prokaryotes > Bacteria > other Gammaproteobacteria > Methylomarinovum)
Derived from the reference map by orthology, which does not show that the pathway is active here.
Class: Genetic Information Processing > Folding, sorting and degradation

The protein export is the active transport of proteins from the cytoplasm to the exterior of the cell, or to the periplasmic compartment in Gram-negative bacteria. The sec dependent pathway is the general protein export system that transports newly synthesized proteins into or across the cell membrane. The translocation channel is formed from a conserved trimeric membrane protein complex, called the Sec61/SecY complex. The twin-arginine translocation (Tat) pathway is another protein transport system that transports folded proteins in bacteria, archaea, and chloroplasts. Many Tat systems comprise three functionally different membrane proteins, TatA, TatB, and TatC, but TatA and TatE seem to have overlapping functions, with TatA having by far the more important role.

## Genes
- MIT9_P0088: preprotein translocase subunit SecY [K03076]
- MIT9_P0121: preprotein translocase subunit SecE [K03073]
- MIT9_P0447: preprotein translocase subunit SecG [K03075]
- MIT9_P1428: preprotein translocase subunit SecD [K03072]
- MIT9_P1429: preprotein translocase subunit SecF [K03074]
- MIT9_P1427: preprotein translocase subunit YajC [K03210]
- MIT9_P2629: YidC/Oxa1 family membrane protein insertase [K03217]
- MIT9_P0349: preprotein translocase subunit SecA [K03070; EC 7.4.2.8]
- MIT9_P2240: preprotein translocase subunit SecB [K03071]
- MIT9_P0988: signal recognition particle subunit SRP54 [K03106; EC 3.6.5.4]
- MIT9_P1983: fused signal recognition particle receptor [K03110]
- MIT9_P1943: sec-independent protein translocase protein TatA [K03116]
- MIT9_P1942: sec-independent protein translocase protein TatB [K03117]
- MIT9_P1941: sec-independent protein translocase protein TatC [K03118]
- MIT9_P1098: signal peptidase I [K03100; EC 3.4.21.89]
- MIT9_P1796: signal peptidase II [K03101; EC 3.4.23.36]
